# Thiamine metabolism - Streptomyces ficellus
KEGG pathway sfic00730
Organism: Streptomyces ficellus (Prokaryotes > Bacteria > Actinomycetota > Streptomyces)
Derived from the reference map by orthology, which does not show that the pathway is active here.
Class: Metabolism > Metabolism of cofactors and vitamins

Thiamine biosynthesis, prokaryotes, AIR (+ DXP/glycine) => TMP/TPP (module M00895, partly present):
(1) Sulfur-carrier protein => Adenylyl-[sulfur-carrier protein]. Reaction R07459. No gene is listed for this step.
(2) Adenylyl-[sulfur-carrier protein] => Thiocarboxy-[sulfur-carrier protein]. Reaction R07461. No gene is listed for this step.
(3) New starting compound: Glycine => Iminoglycine. Glycine + Oxygen <=> Iminoglycine + Hydrogen peroxide (R07463, EC 1.4.3.19). Catalysed by glycine oxidase: thiO (EIZ62_24575).
(4) 1-Deoxy-D-xylulose 5-phosphate + Iminoglycine + Thiocarboxy-[sulfur-carrier protein] => 2-[(2R,5Z)-2-Carboxy-4-methylthiazol-5(2H)-ylidene]ethyl phosphate. 1-Deoxy-D-xylulose 5-phosphate + Iminoglycine + Thiocarboxy-[sulfur-carrier protein] <=> 2-[(2R,5Z)-2-Carboxy-4-methylthiazol-5(2H)-ylidene]ethyl phosphate + Sulfur-carrier protein + 2 H2O (R10247, EC 2.8.1.10). Catalysed by thiazole synthase: EIZ62_24565.
(5) 2-[(2R,5Z)-2-Carboxy-4-methylthiazol-5(2H)-ylidene]ethyl phosphate => 2-(2-Carboxy-4-methylthiazol-5-yl)ethyl phosphate. Reaction R09977. No gene is listed for this step.
(6) New starting compound: Aminoimidazole ribotide => 4-Amino-2-methyl-5-(phosphooxymethyl)pyrimidine. Aminoimidazole ribotide + S-Adenosyl-L-methionine <=> 4-Amino-2-methyl-5-(phosphooxymethyl)pyrimidine + 5'-Deoxyadenosine + L-Methionine + Formate + CO (R03472, EC 4.1.99.17). Catalysed by phosphomethylpyrimidine synthase: thiC (EIZ62_16480).
(7) 4-Amino-2-methyl-5-(phosphooxymethyl)pyrimidine => 4-Amino-5-hydroxymethyl-2-methylpyrimidine diphosphate. ATP + 4-Amino-2-methyl-5-(phosphooxymethyl)pyrimidine <=> ADP + 4-Amino-5-hydroxymethyl-2-methylpyrimidine diphosphate (R04509, EC 2.7.4.7). Catalysed by hydroxymethylpyrimidine/phosphomethylpyrimidine kinase: thiD (EIZ62_08560).
(8) 4-Amino-5-hydroxymethyl-2-methylpyrimidine diphosphate + 2-(2-Carboxy-4-methylthiazol-5-yl)ethyl phosphate => Thiamin monophosphate. 4-Amino-5-hydroxymethyl-2-methylpyrimidine diphosphate + 2-(2-Carboxy-4-methylthiazol-5-yl)ethyl phosphate <=> Thiamin monophosphate + Diphosphate + CO2 (R10712, EC 2.5.1.3). Catalysed by thiamine-phosphate pyrophosphorylase: EIZ62_24595.
(9) Thiamin monophosphate => Thiamin diphosphate. ATP + Thiamin monophosphate <=> ADP + Thiamin diphosphate (R00617, EC 2.7.4.16). Catalysed by thiamine-monophosphate kinase: EIZ62_08565.

Thiamine salvage pathway, HMP/HET => TMP (module M00899, partly present):
(1) 5-(2-Hydroxyethyl)-4-methylthiazole => 4-Methyl-5-(2-phosphooxyethyl)thiazole. Reaction R04448. No gene is listed for this step.
(2) New starting compound: 4-Amino-5-hydroxymethyl-2-methylpyrimidine => 4-Amino-2-methyl-5-(phosphooxymethyl)pyrimidine. ATP + 4-Amino-5-hydroxymethyl-2-methylpyrimidine <=> ADP + 4-Amino-2-methyl-5-(phosphooxymethyl)pyrimidine (R03471, EC 2.7.1.49). Catalysed by hydroxymethylpyrimidine/phosphomethylpyrimidine kinase: thiD.
(3) 4-Amino-2-methyl-5-(phosphooxymethyl)pyrimidine => 4-Amino-5-hydroxymethyl-2-methylpyrimidine diphosphate. Reaction R04509 (thiD), as in step 7 of module M00895.
(4) 4-Amino-5-hydroxymethyl-2-methylpyrimidine diphosphate + 4-Methyl-5-(2-phosphooxyethyl)thiazole => Thiamin monophosphate. 4-Amino-5-hydroxymethyl-2-methylpyrimidine diphosphate + 4-Methyl-5-(2-phosphooxyethyl)thiazole <=> Diphosphate + Thiamin monophosphate (R03223, EC 2.5.1.3). Catalysed by thiamine-phosphate pyrophosphorylase: EIZ62_24595.

Further reactions:
  Thiamin monophosphate => Thiamine. Thiamin monophosphate + H2O <=> Thiamine + Orthophosphate (R02135, EC 3.1.3.100). Catalysed by ribosome biogenesis GTPase / thiamine phosphate phosphatase: rsgA (EIZ62_06380), rsgA (EIZ62_10740).
  Thiamin diphosphate => Thiamin monophosphate. Thiamin diphosphate + H2O <=> Thiamin monophosphate + Orthophosphate (R00615, EC 3.6.1.-). Catalysed by ribosome biogenesis GTPase / thiamine phosphate phosphatase: rsgA.
  Thiamin diphosphate => Thiamin triphosphate. Thiamin diphosphate + ADP <=> Thiamin triphosphate + AMP (R11319, EC 2.7.4.3). Catalysed by adenylate kinase: EIZ62_12905.
  D-Glyceraldehyde 3-phosphate + Pyruvate => 1-Deoxy-D-xylulose 5-phosphate. Pyruvate + D-Glyceraldehyde 3-phosphate <=> 1-Deoxy-D-xylulose 5-phosphate + CO2 (R05636, EC 2.2.1.7). Catalysed by 1-deoxy-D-xylulose-5-phosphate synthase: dxs (EIZ62_04330), dxs (EIZ62_06710).
  [Enzyme]-cysteine + L-Cysteine => [Enzyme]-S-sulfanylcysteine. [Enzyme]-cysteine + L-Cysteine <=> [Enzyme]-S-sulfanylcysteine + L-Alanine (R07460, EC 2.8.1.7). Catalysed by cysteine desulfurase: EIZ62_09075, EIZ62_24320.
